# A0A8I5ZWR0
Organism: Rattus norvegicus (translated from human by orthology)
Evidence: text mining, prediction, high-throughput screens or automatic expansion of pathway diagrams; not curated as such by hand
Identifier: A0A8I5ZWR0

Text-mined or predicted regulation:
Fos (Protein c-Fos) regulates transcription of A0A8I5ZWR0 [PAZAR, DoRothEA confidence D; PMID 20139302]
Transcription factors without a cited paper, each regulates transcription of A0A8I5ZWR0: A0A0G2JXN7, A0A8I5ZJF5, A0A8I5ZY95, A0A8I6AE94, A0A8I6AKC1, A0A8I6AMA1, A6K4S7, A6KIC0, Arid2, Arid3a, Atf7, Batf, Bcl11a, Bcl6, Bhlhe40, Cebpd, Cebpz, Creb1, Crem, Cux1, Esr2, Fli1, Foxp2, Grhl2, Gtf2b, Hbp1, Hnf4g, Irf1, Irf3, Jund, Klf1, Kmt2a, Maf, Max, Maz, Mef2a, Meis2, Mxi1, Myc, Nfic, Nfkb1, Nfkb2, Nfya, Nr1h2, Nrf1, Pax5, Pknox1, Pou4f2, Q6MG87, Rara, Rela, Runx3, Rxra, Sp1, Sp2, Sp4, Tbp, Tcf7, Tcf7l2, Tead2, Tfap2a, Tgif2, Thap1, Yy1, Zbtb7a, Zeb1, Zfp658, Znf24 [ReMap, DoRothEA confidence D]; A0A8I5ZMQ8, Esr1, Foxa1, Foxp1, Gata2, Gata3, Mitf, Prdm14, Runx1, Spi1, Tal1, Tfap2c [PAZAR, DoRothEA confidence D]; E2f4, Egr1, Hnf4a, Tp53 [PAZAR, ReMap, DoRothEA confidence B]; Ets1 [ARACNe-GTEx, PAZAR, ReMap, DoRothEA confidence B]; Tcf12, Zeb2 [ARACNe-GTEx, ReMap, DoRothEA confidence C]